L-histidine biosynthesis in Bifidobacterium apousia

Class: Amino-acid biosynthesis. Proteins placed by automatic annotation (unreviewed entries).

Sub-pathway: L-histidine from 5-phospho-alpha-D-ribose 1-diphosphate
Step 1 of 9: ATP phosphoribosyltransferase (EC 2.4.2.17). Genes: hisG (FPK30_07220, A0A556R1C6)
  1-(5-phospho-beta-D-ribosyl)-ATP + diphosphate = 5-phospho-alpha-D-ribose 1-diphosphate + ATP [RHEA:18473]
Step 2 of 9: phosphoribosyl-ATP diphosphatase (EC 3.6.1.31). Genes: hisE (FPK30_07215, A0A556R1C1)
  1-(5-phospho-beta-D-ribosyl)-ATP + H2O = 1-(5-phospho-beta-D-ribosyl)-5'-AMP + diphosphate + H(+) [RHEA:22828]
Step 3 of 9: phosphoribosyl-AMP cyclohydrolase (EC 3.5.4.19); phosphoribosyl-ATP diphosphatase (EC 3.6.1.31). Genes: hisI (FPK30_07190, A0A556R1B3)
  1-(5-phospho-beta-D-ribosyl)-5'-AMP + H2O = 1-(5-phospho-beta-D-ribosyl)-5-[(5-phospho-beta-D-ribosylamino)methylideneamino]imidazole-4-carboxamide [RHEA:20049]
  1-(5-phospho-beta-D-ribosyl)-ATP + H2O = 1-(5-phospho-beta-D-ribosyl)-5'-AMP + diphosphate + H(+) [RHEA:22828]
Step 4 of 9: 1-(5-phosphoribosyl)-5-[(5-phosphoribosylamino)methylideneamino]imidazole-4-carboxamide isomerase (EC 5.3.1.16). Genes: priA (FPK30_04525, A0A556R3Z6)
  1-(5-phospho-beta-D-ribosyl)-5-[(5-phospho-beta-D-ribosylamino)methylideneamino]imidazole-4-carboxamide = 5-[(5-phospho-1-deoxy-D-ribulos-1-ylimino)methylamino]-1-(5-phospho-beta-D-ribosyl)imidazole-4-carboxamide [RHEA:15469]
Step 5 of 9: imidazole glycerol-phosphate synthase (EC 4.3.2.10). Genes: hisF (FPK30_07185, A0A556R1A9)
  5-[(5-phospho-1-deoxy-D-ribulos-1-ylimino)methylamino]-1-(5-phospho-beta-D-ribosyl)imidazole-4-carboxamide + L-glutamine = D-erythro-1-(imidazol-4-yl)glycerol 3-phosphate + 5-amino-1-(5-phospho-beta-D-ribosyl)imidazole-4-carboxamide + L-glutamate + H(+) [RHEA:24793]
Step 5 of 9: imidazole glycerol-phosphate synthase (EC 4.3.2.10); glutaminase (EC 3.5.1.2). Genes: hisH (FPK30_04520, A0A556R3Z7)
  5-[(5-phospho-1-deoxy-D-ribulos-1-ylimino)methylamino]-1-(5-phospho-beta-D-ribosyl)imidazole-4-carboxamide + L-glutamine = D-erythro-1-(imidazol-4-yl)glycerol 3-phosphate + 5-amino-1-(5-phospho-beta-D-ribosyl)imidazole-4-carboxamide + L-glutamate + H(+) [RHEA:24793]
  L-glutamine + H2O = L-glutamate + NH4(+) [RHEA:15889]
Step 6 of 9: imidazoleglycerol-phosphate dehydratase (EC 4.2.1.19). Genes: hisB (FPK30_04510, A0A556R3Z2)
  D-erythro-1-(imidazol-4-yl)glycerol 3-phosphate = 3-(imidazol-4-yl)-2-oxopropyl phosphate + H2O [RHEA:11040]
Step 7 of 9: histidinol-phosphate transaminase (EC 2.6.1.9). Genes: hisC (FPK30_04505, A0A556R403)
  L-histidinol phosphate + 2-oxoglutarate = 3-(imidazol-4-yl)-2-oxopropyl phosphate + L-glutamate [RHEA:23744]
Step 8 of 9: histidinol-phosphatase (EC 3.1.3.15). Genes: hisN (FPK30_05595, A0A556R2P9)
  L-histidinol phosphate + H2O = L-histidinol + phosphate [RHEA:14465]
Step 9 of 9: histidinol dehydrogenase (EC 1.1.1.23). Genes: hisD (FPK30_04500, A0A556R3Z0)
  L-histidinol + 2 NAD(+) + H2O = L-histidine + 2 NADH + 3 H(+) [RHEA:20641]
